Tricarboxylic acid cycle in Sinomicrobium oceani

Class: Carbohydrate metabolism. Proteins placed by automatic annotation (unreviewed entries).

Sub-pathway: (S)-malate from fumarate
Step 1 of 1: fumarate hydratase (EC 4.2.1.2). Genes: fumC (SAMN02927921_00832, A0A1K1MTQ6)
  (S)-malate = fumarate + H2O [RHEA:12460]

Sub-pathway: isocitrate from oxaloacetate
Step 1 of 2: citrate synthase (unknown stereospecificity) (EC 2.3.3.16); citrate (Si)-synthase (EC 2.3.3.1). Genes: SAMN02927921_02853 (A0A1K1QTR1)
  oxaloacetate + acetyl-CoA + H2O = citrate + CoA + H(+) [RHEA:16845]
Step 2 of 2: aconitate hydratase (EC 4.2.1.3). Genes: SAMN02927921_00253 (A0A1K1LUF0)
  citrate = D-threo-isocitrate [RHEA:10336]

Sub-pathway: succinate from succinyl-CoA (ligase route)
Step 1 of 1: succinate--CoA ligase (ADP-forming) (EC 6.2.1.5); succinate--CoA ligase (GDP-forming) (EC 6.2.1.4). Genes: sucC (SAMN02927921_01917, A0A1K1PPW8), sucD (SAMN02927921_02732, A0A1K1QP89)
  succinate + ATP + CoA = succinyl-CoA + ADP + phosphate [RHEA:17661]
  GTP + succinate + CoA = succinyl-CoA + GDP + phosphate [RHEA:22120]
